Lipopolysaccharide biosynthesis in Legionella clemsonensis

Class: Bacterial outer membrane biogenesis. Proteins placed by automatic annotation (unreviewed entries).

Member: 3-deoxy-8-phosphooctulonate synthase (EC 2.5.1.55). Genes: kdsA (clem_07945, A0A222P2T9)
  D-arabinose 5-phosphate + phosphoenolpyruvate + H2O = 3-deoxy-alpha-D-manno-2-octulosonate-8-phosphate + phosphate [RHEA:14053]
